phaeogem Chrysoparadoxa australica: thiazole component of thiamine diphosphate biosynthesis I
Organism: Chrysoparadoxa australica
3 reactions and 21 genes.

1. 1-Deoxy-D-xylulose-5-phosphate pyruvate-lyase (carboxylating)
   H+ + pyruvate + D-glyceraldehyde 3-phosphate -> 1-deoxy-D-xylulose 5-phosphate + CO2  (cytosol)
   Genes: (C_australica_Contig_841_6_1) or (C_australica_Contig_71_2_1) or (C_australica_Contig_5160_1_1) or (C_australica_Contig_71_2_1 and C_australica_Contig_5826_1_1 and C_australica_Contig_5160_1_1 and C_australica_Contig_11121_1_1) or (C_australica_Contig_5826_1_1) or (C_australica_Contig_182_20_1)

2. thiazole synthase
   1-deoxy-D-xylulose 5-phosphate + 2-iminoacetate + a thiocarboxylated-[ThiS sulfur-carrier protein] -> 2-[(2R,5Z)-2-carboxy-4-methylthiazol-5(2H)-ylidene]ethyl phosphate + 2 H2O + a [ThiS sulfur-carrier protein]  (cytosol)
   Genes: (C_australica_Contig_14950_1_1 and C_australica_Contig_15091_1_1) or (C_australica_Contig_244_6_1)

3. cysteine:[ThiI sulfur-carrier protein]-L-cysteine sulfurtransferase desulfurase
   L-cysteine + a [ThiI sulfur-carrier protein]-L-cysteine -> L-alanine + a [ThiI sulfur-carrier protein]-S-sulfanyl-L-cysteine  (cytosol)
   Genes: (C_australica_Contig_760_5_4) or (C_australica_Contig_6555_1_1 and C_australica_Contig_8795_1_1) or (C_australica_Contig_136_1_2) or (C_australica_Contig_154_5_1) or (C_australica_Contig_12515_1_1) or (C_australica_Contig_7253_1_1) or (C_australica_Contig_4184_1_1) or (C_australica_Contig_4184_1_1 and C_australica_Contig_21842_1_1 and C_australica_Contig_7253_1_1 and C_australica_Contig_136_1_2 and C_australica_Contig_8063_1_1) or (C_australica_Contig_17775_1_1) or (C_australica_Contig_773_4_1)